One subsystem of AGORA2 Aeromonas media ARB13, a genome-scale metabolic model of Aeromonas media ARB13, version 2.01: 279 reactions (part 1 of 2).

1. meso-2,6-Diaminoheptanedioate diffusion extracellular to periplasm
   meso-2,6-Diaminoheptanedioate [extracellular space] <-> meso-2,6-Diaminoheptanedioate [periplasm]

2. meso-2,6-Diaminoheptanedioate transport via proton symport, reversible, periplasmatic
   meso-2,6-Diaminoheptanedioate [periplasm] + H+ [periplasm] <-> meso-2,6-Diaminoheptanedioate [cytosol] + H+ [cytosol]

3. 2-Hydroxyphenylacetate diffusion extracellular to periplasm
   2-Hydroxyphenylacetate [extracellular space] <-> 2-Hydroxyphenylacetate [periplasm]

4. 2-Hydroxyphenylacetate transport in via proton symport reversible, periplasmatic
   2-Hydroxyphenylacetate [periplasm] + H+ [periplasm] <-> 2-Hydroxyphenylacetate [cytosol] + H+ [cytosol]

5. acetaldehyde diffusion extracellular to periplasm
   Acetaldehyde [extracellular space] <-> Acetaldehyde [periplasm]

6. Acetaldehyde Reversible Transport, periplasmatic
   Acetaldehyde [periplasm] <-> Acetaldehyde [cytosol]

7. N-acetyl-D-glucosamine diffusion extracellular to periplasm
   N-acetyl-D-glucosamine [extracellular space] <-> N-acetyl-D-glucosamine [periplasm]

8. N-Acetyl-D-glucosamine transport via PEP:Pyr PTS, periplasmatic
   N-acetyl-D-glucosamine [periplasm] + Phosphoenolpyruvate [cytosol] -> N-acetyl-D-glucosamine 6-phosphate(2-) [cytosol] + Pyruvate [cytosol]

9. (R)-Acetoin diffusion extracellular to periplasm
   (R)-Acetoin [extracellular space] <-> (R)-Acetoin [periplasm]

10. R acetoin diffusion, periplasmatic
   (R)-Acetoin [periplasm] <-> (R)-Acetoin [cytosol]

11. acetate diffusion extracellular to periplasm
   Acetate [extracellular space] <-> Acetate [periplasm]

12. acetate transporter, periplasmatic
   Acetate [periplasm] <-> Acetate [cytosol]

13. Adenosylcobalamin diffusion extracellular to periplasm
   Adenosylcobalamin [extracellular space] <-> Adenosylcobalamin [periplasm]

14. Adenosylcobalamin transport via ABC system, periplasmatic
   Adenosylcobalamin [periplasm] + ATP [cytosol] + H2O [cytosol] -> Adenosylcobalamin [cytosol] + ADP [cytosol] + H+ [cytosol] + phosphate [cytosol]

15. L-alanyl-L-aspartate diffusion extracellular to periplasm
   L-alanyl-L-aspartate [extracellular space] <-> L-alanyl-L-aspartate [periplasm]

16. L-alanyl-L-aspartate transport via ABC system, periplasmatic
   L-alanyl-L-aspartate [periplasm] + ATP [cytosol] + H2O [cytosol] -> ADP [cytosol] + L-alanyl-L-aspartate [cytosol] + H+ [cytosol] + phosphate [cytosol]

17. L-alanyl-L-glutamine diffusion extracellular to periplasm
   L-alanyl-L-glutamine [extracellular space] <-> L-alanyl-L-glutamine [periplasm]

18. L-alanyl-L-glutamine transport via ABC system, periplasmatic
   L-alanyl-L-glutamine [periplasm] + ATP [cytosol] + H2O [cytosol] -> ADP [cytosol] + L-alanyl-L-glutamine [cytosol] + H+ [cytosol] + phosphate [cytosol]

19. L-alanyl-L-glutamate diffusion extracellular to periplasm
   L-alanyl-L-glutamate [extracellular space] <-> L-alanyl-L-glutamate [periplasm]

20. L-alanyl-L-glutamate transport via ABC system, periplasmatic
   L-alanyl-L-glutamate [periplasm] + ATP [cytosol] + H2O [cytosol] -> ADP [cytosol] + L-alanyl-L-glutamate [cytosol] + H+ [cytosol] + phosphate [cytosol]

21. L-alanylglycine diffusion extracellular to periplasm
   L-alanylglycine [extracellular space] <-> L-alanylglycine [periplasm]

22. L-alanylglycine transport via ABC system, periplasmatic
   L-alanylglycine [periplasm] + ATP [cytosol] + H2O [cytosol] -> ADP [cytosol] + L-alanylglycine [cytosol] + H+ [cytosol] + phosphate [cytosol]

23. L-alanyl-L-histidine diffusion extracellular to periplasm
   L-alanyl-L-histidine [extracellular space] <-> L-alanyl-L-histidine [periplasm]

24. L-alanyl-L-histidine transport via ABC system, periplasmatic
   L-alanyl-L-histidine [periplasm] + ATP [cytosol] + H2O [cytosol] -> ADP [cytosol] + L-alanyl-L-histidine [cytosol] + H+ [cytosol] + phosphate [cytosol]

25. L-alanyl-L-leucine diffusion extracellular to periplasm
   L-alanyl-L-leucine [extracellular space] <-> L-alanyl-L-leucine [periplasm]

26. L-alanyl-L-leucine transport via ABC system, periplasmatic
   L-alanyl-L-leucine [periplasm] + ATP [cytosol] + H2O [cytosol] -> ADP [cytosol] + L-alanyl-L-leucine [cytosol] + H+ [cytosol] + phosphate [cytosol]

27. L-alanyl-L-threonine diffusion extracellular to periplasm
   L-alanyl-L-threonine [extracellular space] <-> L-alanyl-L-threonine [periplasm]

28. L-alanyl-L-threonine transport via ABC system, periplasmatic
   L-alanyl-L-threonine [periplasm] + ATP [cytosol] + H2O [cytosol] -> ADP [cytosol] + L-alanyl-L-threonine [cytosol] + H+ [cytosol] + phosphate [cytosol]

29. L-alanine diffusion extracellular to periplasm
   L-alanine [extracellular space] <-> L-alanine [periplasm]

30. Alanine-Sodium symporter, periplasmatic
   L-alanine [periplasm] + Sodium [periplasm] <-> L-alanine [cytosol] + Sodium [cytosol]

31. L-arabinose diffusion extracellular to periplasm
   L-arabinose [extracellular space] <-> L-arabinose [periplasm]

32. L-arabinose transport via ABC system, periplasmatic, EC 3.6.3.17
   L-arabinose [periplasm] + ATP [cytosol] + H2O [cytosol] -> ADP [cytosol] + L-arabinose [cytosol] + H+ [cytosol] + phosphate [cytosol]

33. Arbutin diffusion extracellular to periplasm
   Arbutin [extracellular space] <-> Arbutin [periplasm]

34. arbutin transport via PEP:Pyr PTS, periplasmatic
   Arbutin [periplasm] + Phosphoenolpyruvate [cytosol] -> Arbutin 6-phosphate [cytosol] + Pyruvate [cytosol]

35. L-arginine diffusion extracellular to periplasm
   L-arginine [extracellular space] <-> L-arginine [periplasm]

36. L-arginine transport via ABC system, periplasmatic, EC 3.6.3.21
   L-arginine [periplasm] + ATP [cytosol] + H2O [cytosol] -> ADP [cytosol] + L-arginine [cytosol] + H+ [cytosol] + phosphate [cytosol]

37. Y+Lat2 Utilized Transport, periplasmatic
   L-arginine [periplasm] + Ornithine [cytosol] <-> L-arginine [cytosol] + Ornithine [periplasm]

38. ornithine transport via ABC system, periplasmatic, EC 3.6.3.21
   ATP [cytosol] + H2O [cytosol] + Ornithine [periplasm] -> ADP [cytosol] + H+ [cytosol] + Ornithine [cytosol] + phosphate [cytosol]

39. Ornithine diffusion extracellular to periplasm
   Ornithine [extracellular space] <-> Ornithine [periplasm]

40. Arsenobetaine diffusion extracellular to periplasm
   Arsenobetaine [extracellular space] <-> Arsenobetaine [periplasm]

41. arsenobetaine transport in via proton symport, periplasmatic
   Arsenobetaine [periplasm] + H+ [periplasm] <-> Arsenobetaine [cytosol] + H+ [cytosol]

42. L-aspartate diffusion extracellular to periplasm
   L-aspartate [extracellular space] <-> L-aspartate [periplasm]

43. L-aspartate transport via ABC system, periplasmatic, EC 3.6.3.21
   L-aspartate [periplasm] + ATP [cytosol] + H2O [cytosol] -> ADP [cytosol] + L-aspartate [cytosol] + H+ [cytosol] + phosphate [cytosol]

44. Aspartate transport via proton symport (2 H), periplasmatic
   L-aspartate [periplasm] + 2 H+ [periplasm] <-> L-aspartate [cytosol] + 2 H+ [cytosol]

45. L-asparate transport via proton symport (3 H), periplasmatic
   L-aspartate [periplasm] + 3 H+ [periplasm] -> L-aspartate [cytosol] + 3 H+ [cytosol]

46. calcium(2+) diffusion extracellular to periplasm, EC 3.6.3.8
   calcium(2+) [extracellular space] <-> calcium(2+) [periplasm]

47. Calcium transport via proton antiport, irreversible, periplasmatic
   calcium(2+) [periplasm] + H+ [cytosol] -> calcium(2+) [cytosol] + H+ [periplasm]

48. Cob(I)alamin diffusion extracellular to periplasm
   Cob(I)alamin [extracellular space] <-> Cob(I)alamin [periplasm]

49. Cob(1)alamin transport via ABC system, periplasmatic, EC 3.6.3.33
   ATP [cytosol] + Cob(I)alamin [periplasm] + H2O [cytosol] -> ADP [cytosol] + Cob(I)alamin [cytosol] + H+ [cytosol] + phosphate [cytosol]

50. Cob(II)alamin diffusion extracellular to periplasm
   Cob(II)alamin [extracellular space] <-> Cob(II)alamin [periplasm]

51. Cob(II)alamin transport via ABC system, periplasmatic
   ATP [cytosol] + Cob(II)alamin [periplasm] + H2O [cytosol] -> ADP [cytosol] + Cob(II)alamin [cytosol] + H+ [cytosol] + phosphate [cytosol]

52. cadmium transport out via ABC system, periplasmatic
   ATP [cytosol] + Cadmium [cytosol] + H2O [cytosol] -> ADP [cytosol] + Cadmium [periplasm] + H+ [cytosol] + phosphate [cytosol]

53. cadmium transport out via antiport, reversible, periplasmatic
   Cadmium [cytosol] + H+ [periplasm] + potassium [periplasm] <-> Cadmium [periplasm] + H+ [cytosol] + potassium [cytosol]

54. Cadmium diffusion extracellular to periplasm
   Cadmium [extracellular space] <-> Cadmium [periplasm]

55. potassium transport via uniport reversible (facilitated diffusion), periplasmatic
   potassium [periplasm] <-> potassium [cytosol]

56. potassium proton antiporter irreversible, periplasmatic
   H+ [periplasm] + potassium [cytosol] -> H+ [cytosol] + potassium [periplasm]

57. potassium diffusion extracellular to periplasm
   potassium [extracellular space] <-> potassium [periplasm]

58. ZN2t4, periplasmatic
   H+ [periplasm] + potassium [periplasm] + Zinc [cytosol] <-> H+ [cytosol] + potassium [cytosol] + Zinc [periplasm]

59. Zinc diffusion extracellular to periplasm
   Zinc [extracellular space] <-> Zinc [periplasm]

60. zinc transport via ABC system, periplasmatic, EC 3.6.3.5
   ATP [cytosol] + H2O [cytosol] + Zinc [periplasm] -> ADP [cytosol] + H+ [cytosol] + phosphate [cytosol] + Zinc [cytosol]

61. cellobiose diffusion extracellular to periplasm
   cellobiose [extracellular space] <-> cellobiose [periplasm]

62. cellobiose transport via PEPPyr PTS, periplasmatic
   cellobiose [periplasm] + Phosphoenolpyruvate [cytosol] -> 6-Phospho-beta-D-glucosyl-(1,4)-D-glucose [cytosol] + Pyruvate [cytosol]

63. L-cysteinylglycine diffusion extracellular to periplasm
   L-cysteinylglycine [extracellular space] <-> L-cysteinylglycine [periplasm]

64. L-cysteinylglycine transport via ABC system, periplasmatic
   ATP [cytosol] + L-cysteinylglycine [periplasm] + H2O [cytosol] -> ADP [cytosol] + L-cysteinylglycine [cytosol] + H+ [cytosol] + phosphate [cytosol]

65. Choline diffusion extracellular to periplasm
   Choline [extracellular space] <-> Choline [periplasm]

66. choline transport via proton symport, reversible, periplasmatic
   Choline [periplasm] + H+ [periplasm] <-> Choline [cytosol] + H+ [cytosol]

67. Citrate diffusion extracellular to periplasm
   Citrate [extracellular space] <-> Citrate [periplasm]

68. iron (III) dicitrate transport via ABC system, periplasmatic
   ATP [cytosol] + 2 Citrate [periplasm] + Fe3+ [periplasm] + H2O [cytosol] -> ADP [cytosol] + 2 Citrate [cytosol] + Fe3+ [cytosol] + H+ [cytosol] + phosphate [cytosol]

69. Chloride diffusion extracellular to periplasm
   Chloride [extracellular space] <-> Chloride [periplasm]

70. Major Facilitator(MFS) TCDB:2.A.1.14.6, periplasmatic
   Chloride [periplasm] <-> Chloride [cytosol]

71. carbon dioxide diffusion extracellular to periplasm
   CO2 [extracellular space] <-> CO2 [periplasm]

72. CO2 Transporter via Diffusion, periplasmatic
   CO2 [periplasm] <-> CO2 [cytosol]

73. Co2+ diffusion extracellular to periplasm
   Co2+ [extracellular space] <-> Co2+ [periplasm]

74. cobalt transport in/out via permease (no H+), periplasmatic
   Co2+ [cytosol] <-> Co2+ [periplasm]

75. cytosine diffusion extracellular to periplasm
   cytosine [extracellular space] <-> cytosine [periplasm]

76. cytosine transport in via proton symport, periplasmatic
   cytosine [periplasm] + H+ [periplasm] -> cytosine [cytosol] + H+ [cytosol]

77. Cu2+ diffusion extracellular to periplasm
   Cu2+ [extracellular space] <-> Cu2+ [periplasm]

78. Copper transport via ABC system, periplasmatic
   ATP [cytosol] + Cu2+ [periplasm] + H2O [cytosol] -> ADP [cytosol] + Cu2+ [cytosol] + H+ [cytosol] + phosphate [cytosol]

79. Copper export via ATPase, periplasmatic
   ATP [cytosol] + Cu2+ [cytosol] + H2O [cytosol] -> ADP [cytosol] + Cu2+ [periplasm] + H+ [cytosol] + phosphate [cytosol]

80. 2-deoxy-D-ribose diffusion extracellular to periplasm
   2-deoxy-D-ribose [extracellular space] <-> 2-deoxy-D-ribose [periplasm]

81. Deoxyribose transport via ABC system, periplasmatic
   ATP [cytosol] + 2-deoxy-D-ribose [periplasm] + H2O [cytosol] -> ADP [cytosol] + 2-deoxy-D-ribose [cytosol] + H+ [cytosol] + phosphate [cytosol]

82. ethanol diffusion extracellular to periplasm
   Ethanol [extracellular space] <-> Ethanol [periplasm]

83. ethanol reversible transport via proton symport, periplasmatic
   Ethanol [periplasm] + H+ [periplasm] <-> Ethanol [cytosol] + H+ [cytosol]

84. Fe2+ diffusion extracellular to periplasm
   Fe2+ [extracellular space] <-> Fe2+ [periplasm]

85. iron (II) transport via ABC system, periplasmatic
   ATP [cytosol] + Fe2+ [periplasm] + H2O [cytosol] -> ADP [cytosol] + Fe2+ [cytosol] + H+ [cytosol] + phosphate [cytosol]

86. Fe3+ diffusion extracellular to periplasm
   Fe3+ [extracellular space] <-> Fe3+ [periplasm]

87. iron (III) transport via ABC system, periplasmatic, EC 3.6.3.30
   ATP [cytosol] + Fe3+ [periplasm] + H2O [cytosol] -> ADP [cytosol] + Fe3+ [cytosol] + H+ [cytosol] + phosphate [cytosol]

88. Ferrichrome diffusion extracellular to periplasm
   Ferrichrome [extracellular space] <-> Ferrichrome [periplasm]

89. Ferrichrome transport via ABC module, periplasmatic, EC 3.6.3.34
   ATP [cytosol] + Ferrichrome [periplasm] + H2O [cytosol] -> ADP [cytosol] + Ferrichrome [cytosol] + H+ [cytosol] + phosphate [cytosol]

90. Formate diffusion extracellular to periplasm
   Formate [extracellular space] <-> Formate [periplasm]

91. formate transport in via proton symport, periplasmatic
   Formate [periplasm] + H+ [periplasm] <-> Formate [cytosol] + H+ [cytosol]

92. D-Fructose diffusion extracellular to periplasm
   D-Fructose [extracellular space] <-> D-Fructose [periplasm]

93. D-fructose transport via PEP:Pyr PTS, periplasmatic
   D-Fructose [periplasm] + Phosphoenolpyruvate [cytosol] -> D-Fructose 1-phosphate [cytosol] + Pyruvate [cytosol]

94. L-Fucose 1-phosphate diffusion extracellular to periplasm
   L-Fucose 1-phosphate [extracellular space] <-> L-Fucose 1-phosphate [periplasm]

95. Fucose 1-phosphate transport via phosphate antiport, periplasmatic
   L-Fucose 1-phosphate [periplasm] + 2 phosphate [cytosol] <-> L-Fucose 1-phosphate [cytosol] + 2 phosphate [periplasm]

96. Fumarate diffusion extracellular to periplasm
   Fumarate [extracellular space] <-> Fumarate [periplasm]

97. Fumarate transport via proton symport (2 H), periplasmatic
   Fumarate [periplasm] + 2 H+ [periplasm] -> Fumarate [cytosol] + 2 H+ [cytosol]

98. Fumarate transport via diffusion, periplasmatic
   Fumarate [cytosol] <-> Fumarate [periplasm]

99. D-Glucose 6-phosphate diffusion extracellular to periplasm
   D-Glucose 6-phosphate [extracellular space] <-> D-Glucose 6-phosphate [periplasm]

100. Glucose-6-phosphate transport via phosphate antiport, periplasmatic
   D-Glucose 6-phosphate [periplasm] + 2 phosphate [cytosol] -> D-Glucose 6-phosphate [cytosol] + 2 phosphate [periplasm]

101. galactitol diffusion extracellular to periplasm
   galactitol [extracellular space] <-> galactitol [periplasm]

102. Galactitol transport via PEP:Pyr PTS, periplasmatic
   galactitol [periplasm] + Phosphoenolpyruvate [cytosol] -> Galactitol 1-phosphate [cytosol] + Pyruvate [cytosol]

103. D-Galactose diffusion extracellular to periplasm
   D-Galactose [extracellular space] <-> D-Galactose [periplasm]

104. D-galactose transport via ABC system, periplasmatic, EC 3.6.3.17
   ATP [cytosol] + D-Galactose [periplasm] + H2O [cytosol] -> ADP [cytosol] + D-Galactose [cytosol] + H+ [cytosol] + phosphate [cytosol]

105. D-Glucosamine diffusion extracellular to periplasm
   D-Glucosamine [extracellular space] <-> D-Glucosamine [periplasm]

106. D-glucosamine transport via PEP:Pyr PTS, periplasmatic
   D-Glucosamine [periplasm] + Phosphoenolpyruvate [cytosol] -> D-Glucosamine 6-phosphate [cytosol] + Pyruvate [cytosol]

107. glycolaldehyde diffusion extracellular to periplasm
   glycolaldehyde [extracellular space] <-> glycolaldehyde [periplasm]

108. Glycoaldehydye reversible transport, periplasmatic
   glycolaldehyde [periplasm] <-> glycolaldehyde [cytosol]

109. D-glucose diffusion extracellular to periplasm
   D-glucose [extracellular space] <-> D-glucose [periplasm]

110. D-glucose transport via PEP:Pyr PTS, periplasmatic
   D-glucose [periplasm] + Phosphoenolpyruvate [cytosol] -> D-Glucose 6-phosphate [cytosol] + Pyruvate [cytosol]

111. L-glutamine diffusion extracellular to periplasm
   L-glutamine [extracellular space] <-> L-glutamine [periplasm]

112. L-glutamine transport via ABC system, periplasmatic, EC 3.6.3.21
   ATP [cytosol] + L-glutamine [periplasm] + H2O [cytosol] -> ADP [cytosol] + L-glutamine [cytosol] + H+ [cytosol] + phosphate [cytosol]

113. L-glutamate diffusion extracellular to periplasm
   L-glutamate [extracellular space] <-> L-glutamate [periplasm]

114. L-glutamate transport via ABC system, periplasmatic, EC 3.6.3.21
   ATP [cytosol] + L-glutamate [periplasm] + H2O [cytosol] -> ADP [cytosol] + L-glutamate [cytosol] + H+ [cytosol] + phosphate [cytosol]

115. Na+/glutamate symport (reversible), periplasmatic
   L-glutamate [periplasm] + Sodium [periplasm] <-> L-glutamate [cytosol] + Sodium [cytosol]

116. Glycyl-L-asparagine diffusion extracellular to periplasm
   Glycyl-L-asparagine [extracellular space] <-> Glycyl-L-asparagine [periplasm]

117. Glycyl-L-asparagine transport via ABC system, periplasmatic
   ATP [cytosol] + Glycyl-L-asparagine [periplasm] + H2O [cytosol] -> ADP [cytosol] + Glycyl-L-asparagine [cytosol] + H+ [cytosol] + phosphate [cytosol]

118. Glycyl-L-aspartate diffusion extracellular to periplasm
   Glycyl-L-aspartate [extracellular space] <-> Glycyl-L-aspartate [periplasm]

119. Glycyl-L-aspartate transport via ABC system, periplasmatic
   ATP [cytosol] + Glycyl-L-aspartate [periplasm] + H2O [cytosol] -> ADP [cytosol] + Glycyl-L-aspartate [cytosol] + H+ [cytosol] + phosphate [cytosol]

120. glycine betaine diffusion extracellular to periplasm
   glycine betaine [extracellular space] <-> glycine betaine [periplasm]

121. Glycine betaine transport via ABC system, periplasmatic
   ATP [cytosol] + glycine betaine [periplasm] + H2O [cytosol] -> ADP [cytosol] + glycine betaine [cytosol] + H+ [cytosol] + phosphate [cytosol]

122. Glycine betaine transport via proton symport, reversible, periplasmatic
   glycine betaine [periplasm] + H+ [periplasm] <-> glycine betaine [cytosol] + H+ [cytosol]

123. Glycerol 3-phosphate diffusion extracellular to periplasm
   Glycerol 3-phosphate [extracellular space] <-> Glycerol 3-phosphate [periplasm]

124. glycerol-3-phosphate transport in via proton symport irreversible, periplasmatic
   Glycerol 3-phosphate [periplasm] + H+ [periplasm] -> Glycerol 3-phosphate [cytosol] + H+ [cytosol]

125. Gly-Cys diffusion extracellular to periplasm
   Gly-Cys [extracellular space] <-> Gly-Cys [periplasm]

126. Gly-Cys ABC transporter, periplasmatic
   ATP [cytosol] + Gly-Cys [periplasm] + H2O [cytosol] -> ADP [cytosol] + Gly-Cys [cytosol] + H+ [cytosol] + phosphate [cytosol]

127. Glycerol diffusion extracellular to periplasm
   Glycerol [extracellular space] <-> Glycerol [periplasm]

128. Glycerol Transport via Channel, periplasmatic
   Glycerol [cytosol] <-> Glycerol [periplasm]

129. Glycyl-L-glutamine diffusion extracellular to periplasm
   Glycyl-L-glutamine [extracellular space] <-> Glycyl-L-glutamine [periplasm]

130. Glycyl-L-glutamine transport via ABC system, periplasmatic
   ATP [cytosol] + Glycyl-L-glutamine [periplasm] + H2O [cytosol] -> ADP [cytosol] + Glycyl-L-glutamine [cytosol] + H+ [cytosol] + phosphate [cytosol]

131. Glycyl-L-glutamate diffusion extracellular to periplasm
   Glycyl-L-glutamate [extracellular space] <-> Glycyl-L-glutamate [periplasm]

132. Glycyl-L-glutamate transport via ABC system, periplasmatic
   ATP [cytosol] + Glycyl-L-glutamate [periplasm] + H2O [cytosol] -> ADP [cytosol] + Glycyl-L-glutamate [cytosol] + H+ [cytosol] + phosphate [cytosol]

133. Glycylleucine diffusion extracellular to periplasm
   Glycylleucine [extracellular space] <-> Glycylleucine [periplasm]

134. Transport of Glycylleucine by the Apical Pept1 Amino Acid Transporters, periplasmatic
   Glycylleucine [periplasm] + H+ [periplasm] -> Glycylleucine [cytosol] + H+ [cytosol]

135. Glycyl-L-methionine diffusion extracellular to periplasm
   Glycyl-L-methionine [extracellular space] <-> Glycyl-L-methionine [periplasm]

136. Glycyl-L-methionine transport via ABC system, periplasmatic
   ATP [cytosol] + Glycyl-L-methionine [periplasm] + H2O [cytosol] -> ADP [cytosol] + Glycyl-L-methionine [cytosol] + H+ [cytosol] + phosphate [cytosol]

137. Glycylphenylalanine diffusion extracellular to periplasm
   Glycylphenylalanine [extracellular space] <-> Glycylphenylalanine [periplasm]

Subsystem: Transport, periplasmatic